L-histidine biosynthesis in Corynebacterium incognitum

Class: Amino-acid biosynthesis. Proteins placed by automatic annotation (unreviewed entries).

Sub-pathway: L-histidine from 5-phospho-alpha-D-ribose 1-diphosphate
Step 7 of 9: histidinol-phosphate transaminase (EC 2.6.1.9). Genes: hisC (H0194_06335, A0A7G7CMA5)
  L-histidinol phosphate + 2-oxoglutarate = 3-(imidazol-4-yl)-2-oxopropyl phosphate + L-glutamate [RHEA:23744]
